3',5'-cyclic AMP degradation in Pseudoatta argentina

Class: Purine metabolism. Proteins placed by automatic annotation (unreviewed entries).

Other members. Genes: Pde8a (G6Z78_0009087, A0A836JMN2)
